Pathway: Pathways of neurodegeneration - multiple diseases - Budorcas taxicolor (takin) (part 1 of 2)
KEGG pathway btax05022
Organism: Budorcas taxicolor (takin) (Eukaryotes > Animals > Mammals > Artiodactyla)
Genes are placed on KEGG's reference pathway by orthology. The organism may not use every step.
Class: Human Diseases > Neurodegenerative disease

Interactions and regulation (reference wiring, genes placed by orthology)
* Protein binds UBA52 group (UBA52, RPS27A, UBB, UBC, 128058481 [RP-L40e], 128044485 [RP-S27Ae], 128046640 [RP-S27Ae], 128063348 [RP-S27Ae], 128067953 [RP-S27Ae]).
* PRNP inhibits the complex of PSMA6 group (PSMA6, PSMA2, PSMA4, PSMA7, PSMA8, PSMA5, PSMA1, PSMA3, PSMB6, PSMB7, PSMB3, PSMB2, PSMB5, PSMB1, PSMB4, 128052482 [PSMA2]) + PSMC2 group (PSMC2, PSMC1, PSMC4, PSMC6, PSMC3, PSMC5, PSMD2, PSMD1, PSMD3, PSMD9, PSMD12, PSMD11, PSMD6, PSMD7, PSMD13, PSMD14, PSMD8, ADRM1, 128048576 [PSMC6]).
* SOD1 inhibits the complex of PSMA6 group + PSMC2 group.
* SNCA inhibits the complex of PSMA6 group + PSMC2 group.
* Amyloid beta protein 40/Amyloid beta protein 42 inhibits the complex of PSMA6 group + PSMC2 group.
* HTT inhibits the complex of PSMA6 group + PSMC2 group.
* TARDBP indirectly activates PSMA6 group.
* Amyloid beta protein 40/Amyloid beta protein 42 activates CHRM1/CHRM3/CHRM5 and GRIN1 group (GRIN1, GRIN2A, GRIN2B, GRIN2C, GRIN2D).
* Amyloid beta protein 40/Amyloid beta protein 42 indirectly activates GRM5.
* CHRM1/CHRM3/CHRM5 activates GNAQ.
* GNAQ activates PLCB2 group (PLCB2, PLCB1, PLCB4, PLCB3, PLCG1).
* PLCB2 group activates Diacylglycerol and D-myo-Inositol 1,4,5-trisphosphate.
* Diacylglycerol activates PRKCA/PRKCB/PRKCG.
* PRKCA/PRKCB/PRKCG inhibits TRPC3.
* D-myo-Inositol 1,4,5-trisphosphate activates ITPR1/ITPR2/ITPR3.
* GRM5 activates GNAQ.
* Acetylcholine activates CHRM1/CHRM3/CHRM5.
* SPTBN2 inhibits GRM1 by phosphorylation.
* GRM1 activates GNAQ.
* UBE2L3/UBE2L6/128053055 [UBE2L3] binds UBA52 group.
* PRNP indirectly activates GRIN1 group.
* PSEN1/PSEN2 activates ITPR1/ITPR2/ITPR3 and RYR1/RYR2/RYR3.
* VAPB inhibits ATF6/128052047 [ATF6A].
* ATF6/128052047 [ATF6A] induces expression of DDIT3, HSPA5 and XBP1.
* UBA1/UBA7 binds UBA52 group.
* L-Glutamate activates GRM5, GRIN1 group and GRIA1 group (GRIA1, GRIA2, GRIA3, GRIA4).
* PDYN activates GRIN1 group.
* HTT has lost its interaction with DLG4.
* DLG4 activates GRIN1 group.
* PRKN activates PLCB2 group.
* HTT activates ITPR1/ITPR2/ITPR3.
* ATXN2L/ATXN2/ATXN3 activates ITPR1/ITPR2/ITPR3.
* Calcium cation activates CALML4 group (CALML4, CALM1, CALM2, CALML6, CALM3, 128058230 [CALM]).
* CALML4 group activates PPP3CB group (PPP3CB, PPP3CA, PPP3CC, PPP3R2, PPP3R1).
* PPP3CB group activates BAD by dephosphorylation.
* BAD indirectly activates 128046227 [CYC] group (128046227 [CYC], 128053843 [CYC], 128053924 [CYC], 128054019 [CYC], 128069489 [CYC]).
* 128046227 [CYC] group activates CASP9.
* CASP9 activates CASP3.
* SOD1 inhibits HSPA5.
* HSPA5 inhibits ATF6/128052047 [ATF6A], ERN1 and EIF2AK3.
* ERN1 activates XBP1 and TRAF2.
* TRAF2 activates MAP3K5.
* MAP3K5 activates MAP2K7.
* MAP2K7 activates MAPK8/MAPK10/MAPK9 by phosphorylation.
* XBP1 induces expression of DDIT3.
* EIF2AK3 activates EIF2S1.
* EIF2S1 activates ATF4/128048350 [ATF4].
* ATF4/128048350 [ATF4] induces expression of DDIT3.
* SNCA inhibits HSPA5.
* Amyloid beta protein 40/Amyloid beta protein 42 activates CACNA1B group (CACNA1B, CACNA1C, CACNA1D, CACNA1F, CACNA1S), 128066803 [CHRNA7] and FAS.
* FAS activates FADD.
* FADD activates CASP8.
* CASP8 activates BID.
* BID activates BAX and BAK1.
* PRNP inhibits CACNA1B group.
* HTT inhibits STX1A.
* STX1A inhibits CACNA1B group.
* PRNP inhibits HSPA5.
* HTT activates MAP3K10.
* MAP3K10 activates MAP2K7 by phosphorylation.
* Rotenone inhibits ND1 group (ND1, ND2, ND3, ND4, ND4L, ND5, ND6, NDUFV1, NDUFV2, NDUFV3, NDUFA2, NDUFA3, COXFA4, COXFA4L2, NDUFA5, NDUFA6, NDUFA7, NDUFA8, NDUFA9, NDUFA10, NDUFAB1, NDUFA11, NDUFA12, NDUFA13, NDUFB1, NDUFB2, NDUFB3, NDUFB4, NDUFB5, NDUFB6, NDUFB7, NDUFB8, NDUFB9, NDUFB10, NDUFB11, NDUFS1, NDUFS2, NDUFS3, NDUFS4, NDUFS5, NDUFS6, NDUFS7, NDUFS8, NDUFC1, NDUFC2, 128058489 [NDUFV2], 128046973 [NDUFA3]).
* FASLG activates FAS.
* 1-Methyl-4-phenylpyridinium inhibits ND1 group.
* PINK1 inhibits ND1 group.
* SNCA inhibits ND1 group.
* TARDBP inhibits ND1 group.
* LRRK2 indirectly activates 128046227 [CYC] group.
* HTT has lost its interaction with the complex of HIP1 + IFT57 + CASP8.
* The complex of HIP1 + IFT57 + CASP8 activates CASP3.
* Maneb inhibits CYTB group (CYTB, 128054757 [UQCRFS1], 128063107 [UQCRFS1], 128059285 [CYC1], 128065950 [QCR1], 128063714 [QCR2], 128045003 [QCR6], 128045475 [QCR6], 128046897 [QCR6], 128059229 [QCR7], 128051423 [QCR8]).
* SOD1 inhibits VDAC1/128058634 [VDAC1] and TOMM40L/TOMM40.
* SOD1 indirectly activates Superoxide/Hydrogen peroxide.
* Amyloid beta protein 40/Amyloid beta protein 42 inhibits COX3 group (COX3, COX1, COX2, COX7A2L, 128058730 [COX4], 128063106 [COX4], 128066743 [COX5A], 128056132 [COX5B], 128043457 [COX6A], 128062396 [COX6A], 128063483 [COX6B], 128063570 [COX6B], 128053423 [COX7A], 128063622 [COX7A], 128071326 [COX7A], 128070083 [COX7B]).
* HTT inhibits SDHA group (SDHA, SDHB, SDHC, SDHD, 128050328 [SDHC], 128055900 [SDHD], 128062194 [SDHD]) and CYTB group.
* BCL2 inhibits VDAC1/128058634 [VDAC1].
* HTRA2 inhibits 128046227 [CYC] group.
* TRAP1 inhibits 128046227 [CYC] group.
* APAF1 activates CASP9.
* PINK1 has lost its interaction with PRKN.
* PRKN has lost its interaction with MFN1/MFN2.
* Amyloid beta protein 40/Amyloid beta protein 42 activates PPID.
* Amyloid beta protein 40/Amyloid beta protein 42 inhibits HSD17B10.
* HSD17B10 activates VDAC1 group (VDAC1, SLC25A31, SLC25A4, SLC25A5, SLC25A6, PPIF, VDAC2, VDAC3, 128058634 [VDAC1], 128059118 [VDAC2]).
* VDAC1 group indirectly activates 128046227 [CYC] group.
* PPID activates VDAC1 group.
* PARK7 has lost its interaction with BCL2L1/128059210 [BCL2L1].
* BCL2L1/128059210 [BCL2L1] has lost its interaction with BAX.
* BAX indirectly activates 128046227 [CYC] group.
* PRKN has lost its interaction with BAX.
* TNF activates TNFRSF1A/TNFRSF1B.
* TNFRSF1A/TNFRSF1B activates DAXX.
* DAXX activates MAP3K5.
* MAP3K5 activates MAP2K3 and MAP2K6 by phosphorylation.
* MAP2K3 activates MAPK11 group (MAPK11, MAPK12, MAPK14, MAPK13) by phosphorylation.
* MAP2K6 activates MAPK11 group by phosphorylation.
* OPTN has lost its interaction with MAP1LC3A/MAP1LC3C/MAP1LC3B.
* NEFL inhibits KIF5A group (KIF5A, KIF5B, KIF5C, KLC4, KLC3, KLC1, KLC2).
* The complex of TBK1 + TANK activates SMCR8 by phosphorylation.
* The complex of TBK1 + TANK has lost its interaction with SQSTM1.
* SQSTM1 has lost its interaction with MAP1LC3A/MAP1LC3C/MAP1LC3B.
* RAB1A has lost its interaction with C9orf72.
* C9orf72 has lost its interaction with the complex of ULK1/ULK2 + ATG13 + ATG101.
* The complex of ULK1/ULK2 + ATG13 + ATG101 activates the complex of BECN2/BECN1 + PIK3R4 by phosphorylation.
* AMBRA1 activates BECN2/BECN1 by phosphorylation.
* HTT inhibits BECN2/BECN1.
* ATXN3 has lost its interaction with BECN2/BECN1.
* ALS2 has lost its interaction with RAB5A.
* ALS2 binds RAC1.
* PSEN1 activates GSK3B.
* GSK3B inhibits KIF5A group by phosphorylation.
* NEFM inhibits KIF5A group.
* NEFH inhibits KIF5A group.
* MTOR inhibits ULK1/ULK2.
* ATG101 activates RB1CC1 by phosphorylation.
* The complex of BECN2/BECN1 + PIK3R4 + NRBF2 + PIK3C3 + ATG14 activates 1-Phosphatidyl-1D-myo-inositol 3-phosphate.
* 1-Phosphatidyl-1D-myo-inositol 3-phosphate activates WIPI2/WIPI1 and ZFYVE1.
* ATG2B/ATG2A binds WIPI2/WIPI1.
* Calcium cation activates PPP3CB group and CAPN1/CAPN2.
* CAPN1/CAPN2 activates CDK5R1.
* PPP3CB group activates GSK3B.
* GSK3B activates MAPT by phosphorylation.
* MAPT inhibits TUBA8 group (TUBA8, TUBAL3, TUBA4A, 128048810 [TUBA], 128048811 [TUBA], 128048812 [TUBA], 128048813 [TUBA], 128062492 [TUBA], 128062504 [TUBA], 128068330 [TUBA]) and TUBB4A group (TUBB4A, TUBB, TUBB4B, TUBB1, TUBB6, 128055993 [TUBB], 128055999 [TUBB], 128063435 [TUBB]).
* CALML4 group activates CAMK2B group (CAMK2B, CAMK2G, CAMK2D, CAMK2A).
* CAMK2B group activates MAPT by phosphorylation.
* CDK5R1 activates MAPT by phosphorylation.
* PRNP activates GSK3B and CSNK2A1/CSNK2A2/CSNK2B.
* CSNK2A1/CSNK2A2/CSNK2B inhibits KIF5A group by phosphorylation.
* HTT activates MAPK8/MAPK10/MAPK9.
* MAPK8/MAPK10/MAPK9 inhibits KIF5A group by phosphorylation.
* FZD1 group (FZD1, FZD7, FZD2, FZD3, FZD4, FZD8, FZD5, FZD6, FZD9, FZD10, 128071105 [FZD5_8]) activates DVL3/DVL1/DVL2.
* DVL3/DVL1/DVL2 inhibits GSK3B.
* GSK3B inhibits CTNNB1 by phosphorylation.
* CDK5 activates MAPT by phosphorylation.
* SOD1 inhibits DNAH12 group (DNAH12, DNAH1, DNAH11, DNAH6, DNAH8, DNAH14, DNAH10, DNAH9, DNAH2, DNAH17, DNAH7, DNAH5, DNAH3, DNALI1, DNAI1, DNAI2, DNAL1, DNAL4).
* Amyloid beta protein 40/Amyloid beta protein 42 activates AGER.
* Amyloid beta protein 40/Amyloid beta protein 42 indirectly activates DKK2 group (DKK2, DKK1, 128068175 [DKK1_2_4], 128068218 [DKK1_2_4]).
* DKK2 group inhibits WNT1 group (WNT1, WNT2B, WNT2, WNT3A, WNT3, WNT4, WNT5B, WNT5A, WNT6, WNT7B, WNT7A, WNT8A, WNT8B, WNT9A, WNT9B, WNT10A, WNT10B, WNT11, WNT16).
* WNT1 group activates the complex of LRP6/LRP5 + FZD1 group.
* AGER activates HRAS/KRAS/NRAS and NOX1/CYBB/NOX4.
* NOX1/CYBB/NOX4 activates Superoxide.
* Superoxide activates RELA/NFKB1.
* RELA/NFKB1 induces expression of NOS2, PTGS2, TNF, IL6, IL1A/IL1B and CSF1.
* HRAS/KRAS/NRAS activates ARAF/BRAF/RAF1.
* ARAF/BRAF/RAF1 activates MAP2K1/MAP2K2 by phosphorylation.
* MAP2K1/MAP2K2 activates MAPK3/MAPK1 by phosphorylation.
* [Protein]-N(epsilon)-(carboxymethyl)lysine/[Protein]-N(epsilon)-(carboxyethyl)lysine/[Protein]-pyrraline activates AGER.

Genes
* WNT2B (128044967): protein Wnt-2b [K00182]
* WNT2 (128046758): protein Wnt-2 [K00182]
* SDHA (128066232): succinate dehydrogenase [ubiquinone] flavoprotein subunit, mitochondrial [K00234; EC 1.3.5.1]
* SDHB (128069029): succinate dehydrogenase [ubiquinone] iron-sulfur subunit, mitochondrial isoform X1 [K00235; EC 1.3.5.1]
* SDHC (128044593): succinate dehydrogenase cytochrome b560 subunit, mitochondrial isoform X1 [K00236]
* 128050328: succinate dehydrogenase (ubiquinone) cytochrome b560 subunit [K00236]
* 128055900: succinate dehydrogenase (ubiquinone) membrane anchor subunit [K00237]
* SDHD (128060079): succinate dehydrogenase [ubiquinone] cytochrome b small subunit, mitochondrial [K00237]
* 128062194: succinate dehydrogenase (ubiquinone) membrane anchor subunit [K00237]
* WNT3A (128051398): protein Wnt-3a [K00312]
* WNT3 (128065491): proto-oncogene Wnt-3 [K00312]
* WNT4 (128064929): protein Wnt-4 [K00408]
* 128054757: cytochrome b-c1 complex subunit Rieske, mitochondrial-like [K00411; EC 7.1.1.8]
* 128063107: cytochrome b-c1 complex subunit Rieske, mitochondrial [K00411; EC 7.1.1.8]
* CYTB (8250972): cytochrome b [K00412]
* 128059285: ubiquinol-cytochrome c reductase cytochrome c1 subunit [K00413]
* 128065950: cytochrome b-c1 complex subunit 1, mitochondrial [K00414]
* 128063714: cytochrome b-c1 complex subunit 2, mitochondrial [K00415]
* 128045003: ubiquinol-cytochrome c reductase subunit 6 [K00416]
* 128045475: ubiquinol-cytochrome c reductase subunit 6 [K00416]
* 128046897: ubiquinol-cytochrome c reductase subunit 6 [K00416]
* 128059229: ubiquinol-cytochrome c reductase subunit 7 [K00417]
* 128051423: ubiquinol-cytochrome c reductase subunit 8 [K00418]
* GPX7 (128045333): glutathione peroxidase 7 [K00432; EC 1.11.1.9]
* GPX1 (128047603): glutathione peroxidase 1 [K00432; EC 1.11.1.9]
* GPX3 (128050389): glutathione peroxidase 3 [K00432; EC 1.11.1.9]
* GPX2 (128054388): glutathione peroxidase 2 [K00432; EC 1.11.1.9]
* GPX6 (128055469): glutathione peroxidase 6 [K00432; EC 1.11.1.9]
* 128055470: epididymal secretory glutathione peroxidase [K00432; EC 1.11.1.9]
* GPX8 (128065954): probable glutathione peroxidase 8 [K00432; EC 1.11.1.9]
* WNT5B (128047274): protein Wnt-5b isoform X1 [K00444]
* WNT5A (128051429): protein Wnt-5a [K00444]
* WNT6 (128043631): protein Wnt-6 [K00445]
* WNT7B (128048826): protein Wnt-7b [K00572]
* WNT7A (128054243): protein Wnt-7a [K00572]
* WNT8A (128051617): protein Wnt-8a [K00714]
* WNT8B (128067661): protein Wnt-8b [K00714]
* PIK3C3 (128067387): phosphatidylinositol 3-kinase catalytic subunit type 3 [K00914; EC 2.7.1.137]
* WNT9A (128051174): protein Wnt-9a isoform X1 [K01064]
* WNT9B (128065456): protein Wnt-9b [K01064]
* PLCG1 (128058189): 1-phosphatidylinositol 4,5-bisphosphate phosphodiesterase gamma-1 isoform X1 [K01116; EC 3.1.4.11]
* WNT10A (128043684): protein Wnt-10a [K01357]
* WNT10B (128048628): protein Wnt-10b [K01357]
* CAPN1 (128069183): calpain-1 catalytic subunit [K01367; EC 3.4.22.52]
* WNT11 (128060249): protein Wnt-11 isoform X1 [K01384]
* WNT16 (128046389): protein Wnt-16 [K01558]
* APAF1 (128048021): apoptotic protease-activating factor 1 [K02084]
* APC2 (128050459): adenomatous polyposis coli protein 2 [K02085]
* APC (128053813): adenomatous polyposis coli protein [K02085]
* CDK5 (128046472): cyclin-dependent kinase 5 [K02090; EC 2.7.11.22]
* CTNNB1 (128058237): catenin beta-1 [K02105]
* ATP8 (8250964): ATP synthase F0 subunit 8 [K02125]
* ATP6 (8250965): ATP synthase F0 subunit 6 [K02126]
* ATP5PB (128044778): ATP synthase F(0) complex subunit B1, mitochondrial [K02127]
* ATP5MC2 (128047760): ATP synthase F(0) complex subunit C2, mitochondrial [K02128]
* ATP5MC1 (128064942): ATP synthase F(0) complex subunit C1, mitochondrial [K02128]
* ATP5MC3 (128069351): ATP synthase F(0) complex subunit C3, mitochondrial [K02128]
* ATP5PF (128046026): ATP synthase-coupling factor 6, mitochondrial [K02131]
* 128052458: LOW QUALITY PROTEIN: ATP synthase subunit alpha, mitochondrial-like [K02132]
* 128066651: LOW QUALITY PROTEIN: ATP synthase subunit alpha, mitochondrial-like [K02132]
* ATP5F1A (128067277): ATP synthase subunit alpha, mitochondrial [K02132]
* ATP5F1B (128047302): ATP synthase subunit beta, mitochondrial [K02133; EC 7.1.2.2]
* ATP5F1D (128051117): ATP synthase subunit delta, mitochondrial [K02134]
* ATP5F1C (128058482): ATP synthase subunit gamma, mitochondrial isoform X1 [K02136]
* ATP5PO (128050383): ATP synthase subunit O, mitochondrial [K02137]
* 128046837: ATP synthase subunit d, mitochondrial-like [K02138]
* ATP5PD (128065156): ATP synthase subunit d, mitochondrial [K02138]
* AXIN1 (128061865): axin-1 isoform X1 [K02157]
* BAD (128068977): bcl2-associated agonist of cell death [K02158]
* BAX (128064207): apoptosis regulator BAX [K02159]
* BCL2 (128067358): apoptosis regulator Bcl-2 isoform X1 [K02161]
* DKK2 (128049941): dickkopf-related protein 2 [K02165]
* DKK1 (128067978): dickkopf-related protein 1 [K02165]
* 128068175: dickkopf 1/2/4 [K02165]
* 128068218: dickkopf 1/2/4 [K02165]
* CALML4 (128053757): calmodulin-like protein 4 isoform X1 [K02183]
* CALM1 (128054267): calmodulin-1 [K02183]
* CALM2 (128056684): calmodulin-2 [K02183]
* 128058230: calmodulin-like [K02183]
* CALML6 (128061269): LOW QUALITY PROTEIN: calmodulin-like protein 6 [K02183]
* CALM3 (128063810): calmodulin-3 [K02183]
* CASP3 (128068336): caspase-3 [K02187; EC 3.4.22.56]
* FZD2 (128065200): frizzled-2 [K02235]
* COX1 (8250962): cytochrome c oxidase subunit I [K02256; EC 7.1.1.9]
* COX2 (8250963): cytochrome c oxidase subunit II [K02261]
* COX3 (8250966): cytochrome c oxidase subunit III [K02262]
* 128058730: cytochrome c oxidase subunit 4 [K02263]
* 128063106: cytochrome c oxidase subunit 4 [K02263]
* 128066743: cytochrome c oxidase subunit 5a [K02264]
* 128056132: cytochrome c oxidase subunit 5b [K02265]
* 128043457: cytochrome c oxidase subunit 6a [K02266]
* 128062396: cytochrome c oxidase subunit 6a [K02266]
* 128063483: cytochrome c oxidase subunit 6b [K02267]
* 128063570: cytochrome c oxidase subunit 6b [K02267]
* 128053423: cytochrome c oxidase subunit 7a [K02270]
* COX7A2L (128056188): cytochrome c oxidase subunit 7a [K02270]
* 128063622: cytochrome c oxidase subunit 7a [K02270]
* 128071326: cytochrome c oxidase subunit 7a [K02270]
* 128070083: cytochrome c oxidase subunit 7b [K02271]
* DAXX (128055526): death domain-associated protein 6 isoform X1 [K02308]
* FZD3 (128052483): frizzled-3 [K02329]
* DVL3 (128045751): segment polarity protein dishevelled homolog DVL-3 [K02353]
* DVL1 (128061181): segment polarity protein dishevelled homolog DVL-1 isoform X1 [K02353]
* DVL2 (128064845): segment polarity protein dishevelled homolog DVL-2 [K02353]
* FZD4 (128068654): frizzled-4 [K02354]
* FADD (128068641): FAS-associated death domain protein [K02373]
* FZD8 (128058547): frizzled-8 [K02375]
* FZD5 (128065941): frizzled-5 [K02375]
* 128071105: frizzled 5/8 [K02375]
* FZD6 (128059374): frizzled-6 [K02376]
* FZD1 (128046799): frizzled-1 [K02432]
* FZD7 (128070496): frizzled-7 [K02432]
* NFKB1 (128049417): nuclear factor NF-kappa-B p105 subunit isoform X1 [K02580]
* PRKCA (128065393): protein kinase C alpha type isoform X1 [K02677; EC 2.7.11.13]
* PSMA1 (128060374): proteasome subunit alpha type-1 [K02725; EC 3.4.25.1]
* PSMA2 (128046548): proteasome subunit alpha type-2 [K02726; EC 3.4.25.1]
* 128052482: proteasome subunit alpha type-2 [K02726; EC 3.4.25.1]
* PSMA3 (128054123): proteasome subunit alpha type-3 [K02727; EC 3.4.25.1]
* PSMA4 (128066612): proteasome subunit alpha type-4 [K02728; EC 3.4.25.1]
* PSMA5 (128044931): proteasome subunit alpha type-5 [K02729; EC 3.4.25.1]
* PSMA6 (128066636): proteasome subunit alpha type-6 [K02730; EC 3.4.25.1]
* PSMA7 (128058120): proteasome subunit alpha type-7 [K02731; EC 3.4.25.1]
* PSMA8 (128067504): proteasome subunit alpha-type 8 [K02731; EC 3.4.25.1]
* PSMB1 (128053279): proteasome subunit beta type-1 [K02732; EC 3.4.25.1]
* PSMB2 (128044644): proteasome subunit beta type-2 [K02734; EC 3.4.25.1]
* PSMB3 (128065066): proteasome subunit beta type-3 [K02735; EC 3.4.25.1]
* PSMB4 (128044943): proteasome subunit beta type-4 [K02736; EC 3.4.25.1]
* PSMB5 (128053967): proteasome subunit beta type-5 [K02737; EC 3.4.25.1]
* PSMB6 (128064919): proteasome subunit beta type-6 [K02738; EC 3.4.25.1]
* PSMB7 (128055496): proteasome subunit beta type-7 [K02739; EC 3.4.25.1]
* HRAS (128068689): GTPase HRas isoform X1 [K02833]
* FZD9 (128043337): frizzled-9 [K02842]
* FZD10 (128062458): frizzled-10 [K02842]
* UBA52 (128051488): ubiquitin-60S ribosomal protein L40 isoform X1 [K02927]
* 128058481: ubiquitin-like [K02927]
* 128044485: ubiquitin-40S ribosomal protein S27a [K02977]
* 128046640: ubiquitin-40S ribosomal protein S27a-like [K02977]
* RPS27A (128056114): ubiquitin-40S ribosomal protein S27a [K02977]
* 128063348: ubiquitin-40S ribosomal protein S27a-like [K02977]
* 128067953: LOW QUALITY PROTEIN: ubiquitin-40S ribosomal protein S27a-like [K02977]
* PSMD2 (128063955): 26S proteasome non-ATPase regulatory subunit 2 [K03028]
* PSMD14 (128068797): 26S proteasome non-ATPase regulatory subunit 14 [K03030]
* PSMD8 (128063218): 26S proteasome non-ATPase regulatory subunit 8 [K03031]
* PSMD1 (128064393): 26S proteasome non-ATPase regulatory subunit 1 [K03032]
* PSMD3 (128064620): 26S proteasome non-ATPase regulatory subunit 3 [K03033]
* PSMD12 (128064619): 26S proteasome non-ATPase regulatory subunit 12 [K03035]
* PSMD11 (128064726): 26S proteasome non-ATPase regulatory subunit 11 [K03036]
* PSMD6 (128045005): 26S proteasome non-ATPase regulatory subunit 6 [K03037]
* PSMD7 (128063343): 26S proteasome non-ATPase regulatory subunit 7 [K03038]
* PSMD13 (128068761): 26S proteasome non-ATPase regulatory subunit 13 isoform X1 [K03039]
* PSMC2 (128046248): 26S proteasome regulatory subunit 7 [K03061]
* PSMC1 (128054311): 26S proteasome regulatory subunit 4 [K03062]
* PSMC4 (128063053): 26S proteasome regulatory subunit 6B [K03063]
* 128048576: 26S proteasome regulatory subunit T4 [K03064]
* PSMC6 (128054072): 26S proteasome regulatory subunit 10B [K03064]
* PSMC3 (128060097): 26S proteasome regulatory subunit 6A [K03065]
* PSMC5 (128065090): 26S proteasome regulatory subunit 8 [K03066]
* LRP6 (128048011): low-density lipoprotein receptor-related protein 6 [K03068]
* LRP5 (128069156): low-density lipoprotein receptor-related protein 5 [K03068]
* FRAT1 (128067878): proto-oncogene FRAT1 [K03069]
* GSK3B (128043889): glycogen synthase kinase-3 beta isoform X1 [K03083; EC 2.7.11.26]
* FRAT2 (128067855): GSK-3-binding protein FRAT2 [K03096]
* CSNK2A1 (128058293): casein kinase II subunit alpha [K03097; EC 2.7.11.1]
* CSNK2A2 (128063252): casein kinase II subunit alpha' isoform X1 [K03097; EC 2.7.11.1]
* CSNK2B (128056158): casein kinase II subunit beta [K03115]
* TNF (128056772): tumor necrosis factor [K03156]
* TNFRSF1A (128047668): tumor necrosis factor receptor superfamily member 1A isoform X1 [K03158]
* TRAF2 (128055475): TNF receptor-associated factor 2 [K03173; EC 2.3.2.27]
* UBA1 (128069723): ubiquitin-like modifier-activating enzyme 1 [K03178; EC 6.2.1.45]
* WNT1 (128048884): proto-oncogene Wnt-1 [K03209]
* EIF2S1 (128054117): eukaryotic translation initiation factor 2 subunit 1 [K03237]
* CAT (128060087): catalase [K03781; EC 1.11.1.6]
* 128071367: catalase [K03781; EC 1.11.1.6]
* CAPN2 (128061180): calpain-2 catalytic subunit [K03853; EC 3.4.22.53]
* ND1 (8250974): NADH dehydrogenase subunit 1 [K03878; EC 7.1.1.2]
* ND2 (8250973): NADH dehydrogenase subunit 2 [K03879; EC 7.1.1.2]
* ND3 (8250967): NADH dehydrogenase subunit 3 [K03880; EC 7.1.1.2]
* ND4 (8250969): NADH dehydrogenase subunit 4 [K03881; EC 7.1.1.2]
* ND4L (8250968): NADH dehydrogenase subunit 4L [K03882; EC 7.1.1.2]
* ND5 (8250970): NADH dehydrogenase subunit 5 [K03883; EC 7.1.1.2]
* ND6 (8250971): NADH dehydrogenase subunit 6 [K03884; EC 7.1.1.2]
* NDUFS1 (128063561): NADH-ubiquinone oxidoreductase 75 kDa subunit, mitochondrial [K03934; EC 7.1.1.2]
* NDUFS2 (128044487): NADH dehydrogenase [ubiquinone] iron-sulfur protein 2, mitochondrial [K03935; EC 7.1.1.2]
* NDUFS3 (128060120): NADH dehydrogenase [ubiquinone] iron-sulfur protein 3, mitochondrial [K03936; EC 7.1.1.2]
* NDUFS4 (128066111): NADH dehydrogenase [ubiquinone] iron-sulfur protein 4, mitochondrial [K03937]
* NDUFS5 (128045154): NADH dehydrogenase [ubiquinone] iron-sulfur protein 5 [K03938]
* NDUFS6 (128066127): NADH dehydrogenase [ubiquinone] iron-sulfur protein 6, mitochondrial [K03939]
* NDUFS7 (128050799): NADH dehydrogenase [ubiquinone] iron-sulfur protein 7, mitochondrial [K03940; EC 7.1.1.2]
* NDUFS8 (128068819): NADH dehydrogenase [ubiquinone] iron-sulfur protein 8, mitochondrial isoform X1 [K03941; EC 7.1.1.2]
* NDUFV1 (128068660): NADH dehydrogenase [ubiquinone] flavoprotein 1, mitochondrial [K03942; EC 7.1.1.2]
* 128058489: NADH dehydrogenase [ubiquinone] flavoprotein 2, mitochondrial-like [K03943; EC 7.1.1.2]
* NDUFV2 (128067418): NADH dehydrogenase [ubiquinone] flavoprotein 2, mitochondrial [K03943; EC 7.1.1.2]
* NDUFV3 (128045118): NADH dehydrogenase [ubiquinone] flavoprotein 3, mitochondrial isoform X1 [K03944]
